Pathway: O-Antigen nucleotide sugar biosynthesis - Lactococcus garvieae Lg2
KEGG pathway lgv00541
Organism: Lactococcus garvieae Lg2 (Prokaryotes > Bacteria > Bacilli > Lactococcus)
Projected from a reference pathway through KEGG orthologs, so not all of it need apply to this organism.
Class: Metabolism > Glycan biosynthesis and metabolism

The O-antigen is a repetitive glycan polymer with a repeat unit of two to six sugar residues, and comprises the outermost and immunogenic domain of the lipopolysaccharide (map00540). Most of the sugar residues are derived from nucleotide sugars and the genes for their biosynthesis seem to be well conserved among Gram-negative bacterial species. They include UDP-sugars synthesized from Glc-1P via UDP-Glc or from GlcNAc-1P via UDP-GlcNAc, GDP-sugars synthesized from Fru-6P via GDP-Man, and dTDP-sugars and CDP-sugars synthesized from Glc-1P via dTDP-Glc and CDP-Glc, respectively. CMP-sugars are also synthesized from UDP-GlcNAc. The O-antigen nucleotide sugar biosynthesis genes often form gene clusters with glycosyltransferase genes and other processing genes such as for translocation and polymerization.

dTDP-L-Rha biosynthesis, Glc-1P => dTDP-L-Rha (module M00793, complete in this genome):
Step 1: D-Glucose 1-phosphate => dTDP-glucose. dTTP + D-Glucose 1-phosphate <=> Diphosphate + dTDP-glucose (R02328, EC 2.7.7.24). Catalysed by glucose-1-phosphate thymidylyltransferase: LCGL_0109.
Step 2: dTDP-glucose => dTDP-4-oxo-6-deoxy-D-glucose. dTDP-glucose <=> dTDP-4-oxo-6-deoxy-D-glucose + H2O (R06513, EC 4.2.1.46). Catalysed by dTDP-glucose 4,6-dehydratase: LCGL_0112.
Step 3: dTDP-4-oxo-6-deoxy-D-glucose <=> dTDP-4-dehydro-beta-L-rhamnose (R06514, EC 5.1.3.13). Catalysed by dTDP-4-dehydrorhamnose 3,5-epimerase: LCGL_0110.
Step 4: dTDP-4-dehydro-beta-L-rhamnose => dTDP-L-rhamnose. dTDP-L-rhamnose + NADP+ <=> dTDP-4-dehydro-beta-L-rhamnose + NADPH + H+ (R02777, EC 1.1.1.133). Catalysed by dTDP-4-dehydrorhamnose reductase: LCGL_0113, LCGL_0169.

Further reactions:
- UDP-glucose => UDP-glucuronate. UDP-glucose + H2O + 2 NAD+ <=> UDP-glucuronate + 2 NADH + 2 H+ (R00286, EC 1.1.1.22). Catalysed by UDPglucose 6-dehydrogenase: LCGL_0444.
- UDP-N-acetyl-alpha-D-glucosamine <=> UDP-N-acetyl-D-mannosamine (R00420, EC 5.1.3.14). Catalysed by UDP-N-acetylglucosamine 2-epimerase (non-hydrolysing): LCGL_1571.
- D-Glucose 1-phosphate <=> UDP-glucose. UTP + D-Glucose 1-phosphate <=> Diphosphate + UDP-glucose (R00289, EC 2.7.7.9). Catalysed by UTP--glucose-1-phosphate uridylyltransferase: LCGL_1352.
- N-Acetyl-alpha-D-glucosamine 1-phosphate => UDP-N-acetyl-alpha-D-glucosamine. UTP + N-Acetyl-alpha-D-glucosamine 1-phosphate <=> Diphosphate + UDP-N-acetyl-alpha-D-glucosamine (R00416, EC 2.7.7.23). Catalysed by bifunctional UDP-N-acetylglucosamine pyrophosphorylase / glucosamine-1-phosphate N-acetyltransferase: LCGL_1645.

Compounds on the reference map, across all species:
UDP-glucose; UDP-N-acetyl-alpha-D-glucosamine; UDP-alpha-D-galactose; D-Fructose 6-phosphate; GDP-mannose; D-Glucose 1-phosphate; CMP-N-acetylneuraminate; UDP-glucuronate; UDP-N-acetyl-D-galactosamine; N-Acetylneuraminate; D-Mannose 6-phosphate; GDP-L-fucose; CDP-glucose; UDP-D-galacturonate; D-Mannose 1-phosphate; N-Acetyl-D-mannosamine; dTDP-4-dehydro-beta-L-rhamnose; dTDP-glucose; UDP-N-acetyl-D-mannosamine; CDP-4-dehydro-6-deoxy-D-glucose; GDP-4-dehydro-6-deoxy-D-mannose; CDP-abequose; UDP-L-iduronate; GDP-6-deoxy-D-talose; GDP-6-deoxy-D-mannose; dTDP-6-deoxy-beta-L-talose; dTDP-L-rhamnose; CDP-3,6-dideoxy-D-glucose; CDP-3,6-dideoxy-D-mannose; UDP-alpha-D-galactofuranose; dTDP-4-amino-4,6-dideoxy-D-glucose; CDP-4-dehydro-3,6-dideoxy-D-glucose; dTDP-4-amino-4,6-dideoxy-D-galactose; N-Acetyl-alpha-D-glucosamine 1-phosphate; UDP-N-acetyl-2-amino-2-deoxy-D-glucuronate; UDP-2-acetamido-4-dehydro-2,6-dideoxyglucose; UDP-2-acetamido-4-amino-2,4,6-trideoxy-alpha-D-glucose; dTDP-4-acetamido-4,6-dideoxy-D-glucose; UDP-N-acetyl-D-mannosaminouronate; dTDP-D-fucose; dTDP-4-oxo-6-deoxy-D-glucose; dTDP-3-oxo-6-deoxy-D-glucose; dTDP-3-amino-3,6-dideoxy-D-glucose; UDP-N-acetyl-D-galactosaminuronic acid; CDP-4-dehydro-3,6-dideoxy-D-glucose epimer; CDP-ascarylose; UDP-2,3-diacetamido-2,3-dideoxy-alpha-D-glucuronate; UDP-2,3-diacetamido-2,3-dideoxy-alpha-D-mannuronate; UDP-2-acetamido-2,6-dideoxy-beta-L-arabino-hexos-4-ulose; dTDP-3-amino-3,6-dideoxy-alpha-D-galactopyranose; dTDP-3-dehydro-6-deoxy-alpha-D-galactopyranose; UDP-4-amino-4,6-dideoxy-N-acetyl-beta-L-altrosamine; UDP-2,4-bis(acetamido)-2,4,6-trideoxy-beta-L-altropyranose; 2,4-Bis(acetamido)-2,4,6-trideoxy-beta-L-altropyranose; Pseudaminic acid; CMP-pseudaminic acid; dTDP-3-acetamido-3,6-dideoxy-alpha-D-galactopyranose; UDP-2-acetamido-3-amino-2,3-dideoxy-alpha-D-glucuronate; UDP-2-acetamido-2-deoxy-alpha-D-ribo-hex-3-uluronate; dTDP-4-acetamido-4,6-dideoxy-alpha-D-galactose; GDP-4-dehydro-3,6-dideoxy-alpha-D-mannose; GDP-beta-L-colitose; GDP-4-amino-4,6-dideoxy-alpha-D-mannose; GDP-4-acetamido-4,6-dideoxy-alpha-D-mannose; dTDP-alpha-D-fucofuranose; UDP-2-acetamido-2,6-dideoxy-beta-L-talose; UDP-2-acetamido-2,6-dideoxy-beta-L-lyxo-4-hexulose; UDP-N-acetyl-beta-L-fucosamine; UDP-2-acetamido-2-deoxy-alpha-D-galacturonamide; UDP-2,3-dideoxy-2-acetamido-3-acetamidino-alpha-D-mannuronic acid; UDP-2-acetamido-4-(D-alanylamino)-2,4,6-trideoxy-alpha-D-glucopyranose; UDP-2-acetamido-4-(D-alanylamino)-2,4,6-trideoxy-alpha-D-mannopyranose; 2-Acetamido-4-(D-alanylamino)-2,4,6-trideoxy-D-mannopyranose; 5-N-Acetyl-7-N-(D-alanyl)-legionaminic acid; CMP-5-N-acetyl-7-N-(D-alanyl)-legionaminic acid; UDP-2,4-diacetamido-2,4,6-trideoxy-beta-L-idose; UDP-2,4-diacetamido-2,4,6-trideoxy-beta-L-gulose; 2,4-Diacetamido-2,4,6-trideoxy-beta-L-gulose; 5,7-Diacetamido-3,5,7,9-tetradeoxy-L-glycero-D-galacto-non-2-ulosonic acid; CMP-5,7-diacetamido-3,5,7,9-tetradeoxy-L-glycero-D-galacto-non-2-ulosonic acid; dTDP-3-acetamido-3,6-dideoxy-alpha-D-glucose; UDP-2-acetamido-2,6-dideoxy-beta-L-mannose; UDP-2-acetamido-2,6-dideoxy-beta-L-glucose; UDP-2-acetamido-2,6-dideoxy-alpha-D-galactose; UDP-2-acetamido-2,6-dideoxy-alpha-D-glucose; UDP-2,6-dideoxy-2-acetamidino-beta-L-galactose; UDP-4-amino-4,6-dideoxy-N-acetyl-beta-L-idosamine; GDP-N-formyl-alpha-D-perosamine; UDP-2-acetamido-4-amino-2,4,6-trideoxy-D-galactose; UDP-2-acetamido-2-deoxy-L-altruronic acid

Modules complete in this genome:
- dTDP-L-Rha biosynthesis, Glc-1P => dTDP-L-Rha (M00793)

Related pathways:
- Amino sugar and nucleotide sugar metabolism
